XMP biosynthesis via salvage pathway in Enterococcus ratti

Class: Purine metabolism. Proteins placed by automatic annotation (unreviewed entries).

Sub-pathway: XMP from xanthine
Step 1 of 1: xanthine phosphoribosyltransferase (EC 2.4.2.22). Genes: xpt (RV14_GL000847, A0A1L8WEI0)
  XMP + diphosphate = xanthine + 5-phospho-alpha-D-ribose 1-diphosphate [RHEA:10800]
